Glycerophospholipid metabolism in Lysinibacillus sphaericus OT4b25 (part 1 of 2)
Subsystem of AGORA2 Lysinibacillus sphaericus OT4b25, a genome-scale metabolic model of Lysinibacillus sphaericus OT4b25, version 2.01. It holds 172 reactions and 26 genes.
Reactions are grouped by the subsystem they have in other AGORA2 strains.

1. 14-methyl-hexa-decanoyl-ACP[acyl-carrier-protein] transferase, EC 2.3.1.180
   14-methyl-hexa-decanoyl-ACP + CoA <-> acyl carrier protein + fa12coa,Anteiso-C17:0 CoA Anteisoheptadecanoyl-CoA  (cytoplasm)
   Genes: Lysinibacillus_sphaericus_OT4b25__.RAST.CDS.2563 or Lysinibacillus_sphaericus_OT4b25__.RAST.CDS.2566 or Lysinibacillus_sphaericus_OT4b25__.RAST.CDS.4341

2. 2-methylbutanoyl-CoA[acyl-carrier-protein] transferase, EC 2.3.1.180
   2-methylbutanoyl-CoA(4-) + acyl carrier protein <-> 2-methylbutanoyl-ACP,2-methylbutyryl-ACP + CoA  (cytoplasm)
   Genes: Lysinibacillus_sphaericus_OT4b25__.RAST.CDS.2563 or Lysinibacillus_sphaericus_OT4b25__.RAST.CDS.2566 or Lysinibacillus_sphaericus_OT4b25__.RAST.CDS.4341

3. 12-methyl-tetra-decanoyl-ACP[acyl-carrier-protein] transferase, EC 2.3.1.180
   12-methyl-tetra-decanoyl-ACP + CoA <-> acyl carrier protein + fa4coa,Anteiso-C15:0 CoA Anteisopentadecanoyl-CoA  (cytoplasm)
   Genes: Lysinibacillus_sphaericus_OT4b25__.RAST.CDS.2566 or Lysinibacillus_sphaericus_OT4b25__.RAST.CDS.2563 or Lysinibacillus_sphaericus_OT4b25__.RAST.CDS.4341

4. 2-methylpropionyl-CoA[acyl-carrier-protein] transferase, EC 2.3.1.180
   acyl carrier protein + isobutyryl-CoA(4-) <-> 2-methylpropionyl-ACP,isobutyryl-ACP + CoA  (cytoplasm)
   Genes: Lysinibacillus_sphaericus_OT4b25__.RAST.CDS.4341 or Lysinibacillus_sphaericus_OT4b25__.RAST.CDS.2566 or Lysinibacillus_sphaericus_OT4b25__.RAST.CDS.2563

5. 14-methyl-pentadecanoyl-ACP[acyl-carrier-protein] transferase, EC 2.3.1.180
   14-methyl-pentadecanoyl-ACP + CoA <-> acyl carrier protein + fa6coa,Iso-C16:0 CoA Isohexadecanoyl-CoA  (cytoplasm)
   Genes: Lysinibacillus_sphaericus_OT4b25__.RAST.CDS.2563 or Lysinibacillus_sphaericus_OT4b25__.RAST.CDS.2566 or Lysinibacillus_sphaericus_OT4b25__.RAST.CDS.4341

6. 15-methyl-hexa-decanoyl-ACP[acyl-carrier-protein] transferase, EC 2.3.1.180
   15-methyl-hexa-decanoyl-ACP + CoA <-> acyl carrier protein + fa11coa, Iso-C17:0 CoA Isoheptadecanoyl-CoA  (cytoplasm)
   Genes: Lysinibacillus_sphaericus_OT4b25__.RAST.CDS.2566 or Lysinibacillus_sphaericus_OT4b25__.RAST.CDS.2563 or Lysinibacillus_sphaericus_OT4b25__.RAST.CDS.4341

7. 13-methyl-tetra-decanoyl-ACP[acyl-carrier-protein] transferase, EC 2.3.1.180
   13-methyl-tetra-decanoyl-ACP + CoA <-> acyl carrier protein + fa3coa,Iso-C15:0 CoA Isopentadecanoyl-CoA  (cytoplasm)
   Genes: Lysinibacillus_sphaericus_OT4b25__.RAST.CDS.4341 or Lysinibacillus_sphaericus_OT4b25__.RAST.CDS.2563 or Lysinibacillus_sphaericus_OT4b25__.RAST.CDS.2566

8. 12-methyl-tridecanoyl-ACP[acyl-carrier-protein] transferase, EC 2.3.1.180
   12-methyl-tridecanoyl-ACP + CoA <-> acyl carrier protein + fa1coa,Iso-C14:0 CoA Isotetradecanoyl-CoA  (cytoplasm)
   Genes: Lysinibacillus_sphaericus_OT4b25__.RAST.CDS.4341 or Lysinibacillus_sphaericus_OT4b25__.RAST.CDS.2563 or Lysinibacillus_sphaericus_OT4b25__.RAST.CDS.2566

9. 3-methylbutanoyl-CoA[acyl-carrier-protein] transferase, EC 2.3.1.180
   acyl carrier protein + Isovaleryl-CoA <-> 3-methylbutanoyl-ACP,isovaleryl-ACP + CoA  (cytoplasm)
   Genes: Lysinibacillus_sphaericus_OT4b25__.RAST.CDS.4341 or Lysinibacillus_sphaericus_OT4b25__.RAST.CDS.2566 or Lysinibacillus_sphaericus_OT4b25__.RAST.CDS.2563

10. hexadecanoyl-ACP[acyl-carrier-protein] transferase, EC 2.3.1.180
   CoA + Palmitoyl-ACP (n-C16:0ACP) <-> acyl carrier protein + Palmitoyl-CoA (n-C16:0CoA)  (cytoplasm)
   Genes: Lysinibacillus_sphaericus_OT4b25__.RAST.CDS.4341 or Lysinibacillus_sphaericus_OT4b25__.RAST.CDS.2566 or Lysinibacillus_sphaericus_OT4b25__.RAST.CDS.2563

11. stearyl-ACP[acyl-carrier-protein] transferase, EC 2.3.1.180
   CoA + Octadecanoyl-ACP (n-C18:0ACP) <-> acyl carrier protein + Stearoyl-CoA (n-C18:0CoA)  (cytoplasm)
   Genes: Lysinibacillus_sphaericus_OT4b25__.RAST.CDS.2566 or Lysinibacillus_sphaericus_OT4b25__.RAST.CDS.2563 or Lysinibacillus_sphaericus_OT4b25__.RAST.CDS.4341

12. tetradecanoyl-ACP[acyl-carrier-protein] transferase, EC 2.3.1.180
   CoA + Myristoyl-ACP (n-C14:0ACP) <-> acyl carrier protein + Tetradecanoyl-CoA (n-C14:0CoA)  (cytoplasm)
   Genes: Lysinibacillus_sphaericus_OT4b25__.RAST.CDS.4341 or Lysinibacillus_sphaericus_OT4b25__.RAST.CDS.2566 or Lysinibacillus_sphaericus_OT4b25__.RAST.CDS.2563

13. myristoyl-1-acylglycerol-3-phosphate O-acyltransferase, EC 2.3.1.51
   1-tetradecanoyl-sn-glycerol 3-phosphate + Tetradecanoyl-CoA (n-C14:0CoA) -> CoA + 1,2-ditetradecanoyl-sn-glycerol 3-phosphate  (cytoplasm)
   Genes: Lysinibacillus_sphaericus_OT4b25__.RAST.CDS.973

14. CDP-diacylglycerol synthetase (n-C14:0), EC 2.7.7.41
   CTP + H+ + 1,2-ditetradecanoyl-sn-glycerol 3-phosphate -> CDP-1,2-ditetradecanoylglycerol + Diphosphate  (cytoplasm)
   Genes: Lysinibacillus_sphaericus_OT4b25__.RAST.CDS.4272

15. Phosphatidylglycerol synthase (n-C14:0), EC 2.7.8.5
   CDP-1,2-ditetradecanoylglycerol + Glycerol 3-phosphate -> CMP + H+ + Phosphatidylglycerophosphate (ditetradecanoyl, n-C14:0)  (cytoplasm)
   Genes: Lysinibacillus_sphaericus_OT4b25__.RAST.CDS.4234

16. Phosphatidylserine syntase (n-C14:0), EC 2.7.8.8
   CDP-1,2-ditetradecanoylglycerol + L-serine -> CMP + H+ + phosphatidylserine (ditetradecanoyl, n-C14:0)  (cytoplasm)
   Genes: Lysinibacillus_sphaericus_OT4b25__.RAST.CDS.2011

17. Phosphatidylserine decarboxylase (n-C14:0), EC 4.1.1.65
   H+ + phosphatidylserine (ditetradecanoyl, n-C14:0) -> CO2 + phosphatidylethanolamine (ditetradecanoyl, n-C14:0)  (cytoplasm)
   Genes: Lysinibacillus_sphaericus_OT4b25__.RAST.CDS.2012

18. stearoyl-1-acylglycerol-3-phosphate O-acyltransferase, EC 2.3.1.51
   1-octadecanoyl-sn-glycerol 3-phosphate + Stearoyl-CoA (n-C18:0CoA) -> CoA + 1,2-dioctadecanoyl-sn-glycerol 3-phosphate  (cytoplasm)
   Genes: Lysinibacillus_sphaericus_OT4b25__.RAST.CDS.973

19. CDP-diacylglycerol synthetase (n-C18:0), EC 2.7.7.41
   CTP + H+ + 1,2-dioctadecanoyl-sn-glycerol 3-phosphate -> CDP-1,2-dioctadecanoylglycerol + Diphosphate  (cytoplasm)
   Genes: Lysinibacillus_sphaericus_OT4b25__.RAST.CDS.4272

20. Phosphatidylglycerol synthase (n-C18:0), EC 2.7.8.5
   CDP-1,2-dioctadecanoylglycerol + Glycerol 3-phosphate -> CMP + H+ + Phosphatidylglycerophosphate (dioctadecanoyl, n-C18:0)  (cytoplasm)
   Genes: Lysinibacillus_sphaericus_OT4b25__.RAST.CDS.4234

21. phosphatidylglycerol phosphate phosphatase (n-C18:0), EC 3.1.3.27
   H2O + Phosphatidylglycerophosphate (dioctadecanoyl, n-C18:0) -> Phosphatidylglycerol (dioctadecanoyl, n-C18:0) + phosphate  (cytoplasm)

22. stearoyl-cardiolipin synthase, EC 2.7.8.-
   2 Phosphatidylglycerol (dioctadecanoyl, n-C18:0) <-> cardiolipin (tetraoctadecanoyl, n-C18:0) + Glycerol  (cytoplasm)
   Genes: Lysinibacillus_sphaericus_OT4b25__.RAST.CDS.1048

23. myristoyl-cardiolipin synthase, EC 2.7.8.-
   2 Phosphatidylglycerol (ditetradecanoyl, n-C14:0) <-> cardiolipin (tetratetradecanoyl, n-C14:0) + Glycerol  (cytoplasm)
   Genes: Lysinibacillus_sphaericus_OT4b25__.RAST.CDS.1048

24. palmitoyl-cardiolipin synthase, EC 2.7.8.-
   2 Phosphatidylglycerol (dihexadecanoyl, n-C16:0) <-> cardiolipin (tetrahexadecanoyl, n-C16:0) + Glycerol  (cytoplasm)
   Genes: Lysinibacillus_sphaericus_OT4b25__.RAST.CDS.1048

25. anteisopentadecanoyl-cardiolipin synthase, EC 2.7.8.-
   2 Phosphatidylglycerol (12-methyl-tetradecanoyl, anteiso-C15) <-> cardiolipin (12-methyl-tetradecanoyl, anteiso-C15) + Glycerol  (cytoplasm)
   Genes: Lysinibacillus_sphaericus_OT4b25__.RAST.CDS.1048

26. anteisoheptadecanoyl-cardiolipin synthase, EC 2.7.8.-
   2 Phosphatidylglycerol (14-methyl-hexadecanoyl, anteiso-C17) <-> cardiolipin (14-methyl-hexadecanoyl, anteiso-C17) + Glycerol  (cytoplasm)
   Genes: Lysinibacillus_sphaericus_OT4b25__.RAST.CDS.1048

27. isotetradecanoyl-cardiolipin synthase, EC 2.7.8.-
   2 Phosphatidylglycerol (12-methyltridecanoyl, iso-C14) <-> cardiolipin (12-methyl-tridecanoyl, iso-C14) + Glycerol  (cytoplasm)
   Genes: Lysinibacillus_sphaericus_OT4b25__.RAST.CDS.1048

28. isopentadecanoyl-cardiolipin synthase, EC 2.7.8.-
   2 Phosphatidylglycerol (13-methyltetradecanoyl, iso-C15) <-> cardiolipin (13-methyl-tetradecanoyl, iso-C15) + Glycerol  (cytoplasm)
   Genes: Lysinibacillus_sphaericus_OT4b25__.RAST.CDS.1048

29. isohexadecanoyl-cardiolipin synthase, EC 2.7.8.-
   2 Phosphatidylglycerol (14-methylpentadecanoyl, iso-C16) <-> cardiolipin (14-methyl-pentadecanoyl, iso-C16) + Glycerol  (cytoplasm)
   Genes: Lysinibacillus_sphaericus_OT4b25__.RAST.CDS.1048

30. isoheptadecanoyl-cardiolipin synthase, EC 2.7.8.-
   2 Phosphatidylglycerol (15-methyl-hexadecanoyl, iso-C17) <-> cardiolipin (15-methyl-hexadecanoyl, iso-C17) + Glycerol  (cytoplasm)
   Genes: Lysinibacillus_sphaericus_OT4b25__.RAST.CDS.1048

31. Glycerol Kinase, EC 2.7.1.30
   ATP + Glycerol -> ADP + Glycerol 3-phosphate + H+  (cytoplasm)
   Genes: Lysinibacillus_sphaericus_OT4b25__.RAST.CDS.1206 or Lysinibacillus_sphaericus_OT4b25__.RAST.CDS.4203

32. glycerol-3-phosphate acyltransferase (C12:0), EC 2.3.1.15
   Dodecanoyl-ACP (n-C12:0ACP) + Glycerol 3-phosphate -> 1-acyl-sn-glycerol 3-phosphate(2-) + acyl carrier protein  (cytoplasm)
   Genes: (Lysinibacillus_sphaericus_OT4b25__.RAST.CDS.281 or Lysinibacillus_sphaericus_OT4b25__.RAST.CDS.2859) and Lysinibacillus_sphaericus_OT4b25__.RAST.CDS.4342

33. 1-tetradecanoyl-sn-glycerol 3-phosphate O-acyltransferase (n-C12:0), EC 2.3.1.51
   1-acyl-sn-glycerol 3-phosphate(2-) + Dodecanoyl-ACP (n-C12:0ACP) -> acyl carrier protein + 1,2-didodecanoyl-sn-glycerol 3-phosphate  (cytoplasm)
   Genes: Lysinibacillus_sphaericus_OT4b25__.RAST.CDS.973

34. CDP-diacylglycerol synthetase (n-C12:0), EC 2.7.7.41
   CTP + H+ + 1,2-didodecanoyl-sn-glycerol 3-phosphate -> CDP-1,2-didodecanoylglycerol + Diphosphate  (cytoplasm)
   Genes: Lysinibacillus_sphaericus_OT4b25__.RAST.CDS.4272

35. Phosphatidylglycerol synthase (n-C12:0), EC 2.7.8.5
   CDP-1,2-didodecanoylglycerol + Glycerol 3-phosphate -> CMP + H+ + Phosphatidylglycerophosphate (didodecanoyl, n-C12:0)  (cytoplasm)
   Genes: Lysinibacillus_sphaericus_OT4b25__.RAST.CDS.4234

36. Phosphatidylserine syntase (n-C12:0), EC 2.7.8.8
   CDP-1,2-didodecanoylglycerol + L-serine -> CMP + H+ + phosphatidylserine (didodecanoyl, n-C12:0)  (cytoplasm)
   Genes: Lysinibacillus_sphaericus_OT4b25__.RAST.CDS.2011

37. Phosphatidylserine decarboxylase (n-C12:0), EC 4.1.1.65
   H+ + phosphatidylserine (didodecanoyl, n-C12:0) -> CO2 + phosphatidylethanolamine (didodecanoyl, n-C12:0)  (cytoplasm)
   Genes: Lysinibacillus_sphaericus_OT4b25__.RAST.CDS.2012

38. Lysophospholipase L1 (2-acylglycerophosphotidate, n-C12:0), EC 3.1.1.5
   1-acyl-sn-glycerol 3-phosphate(2-) + H2O -> laurate + Glycerol 3-phosphate + H+  (cytoplasm)
   Genes: Lysinibacillus_sphaericus_OT4b25__.RAST.CDS.1628 or Lysinibacillus_sphaericus_OT4b25__.RAST.CDS.4201

39. glycerol-3-phosphate acyltransferase (C14:0), EC 2.3.1.15
   Glycerol 3-phosphate + Myristoyl-ACP (n-C14:0ACP) -> 1-tetradecanoyl-sn-glycerol 3-phosphate + acyl carrier protein  (cytoplasm)
   Genes: Lysinibacillus_sphaericus_OT4b25__.RAST.CDS.4342 and (Lysinibacillus_sphaericus_OT4b25__.RAST.CDS.281 or Lysinibacillus_sphaericus_OT4b25__.RAST.CDS.2859)

40. 1-tetradecanoyl-sn-glycerol 3-phosphate O-acyltransferase (n-C14:0), EC 2.3.1.51
   1-tetradecanoyl-sn-glycerol 3-phosphate + Myristoyl-ACP (n-C14:0ACP) -> acyl carrier protein + 1,2-ditetradecanoyl-sn-glycerol 3-phosphate  (cytoplasm)
   Genes: Lysinibacillus_sphaericus_OT4b25__.RAST.CDS.973

41. Lysophospholipase L1 (2-acylglycerophosphotidate, n-C14:0), EC 3.1.1.5
   1-tetradecanoyl-sn-glycerol 3-phosphate + H2O -> Glycerol 3-phosphate + H+ + tetradecanoate (n-C14:0)  (cytoplasm)
   Genes: Lysinibacillus_sphaericus_OT4b25__.RAST.CDS.4201 or Lysinibacillus_sphaericus_OT4b25__.RAST.CDS.1628

42. glycerol-3-phosphate acyltransferase (C14:1), EC 2.3.1.15
   Glycerol 3-phosphate + cis-tetradec-7-enoyl-[acyl-carrier protein] (n-C14:1) -> 1-tetradec-7-enoyl-sn-glycerol 3-phosphate + acyl carrier protein  (cytoplasm)
   Genes: Lysinibacillus_sphaericus_OT4b25__.RAST.CDS.4342 and (Lysinibacillus_sphaericus_OT4b25__.RAST.CDS.281 or Lysinibacillus_sphaericus_OT4b25__.RAST.CDS.2859)

43. 1-tetradec-7-enoyl-sn-glycerol 3-phosphate O-acyltransferase (n-C14:1), EC 2.3.1.51
   1-tetradec-7-enoyl-sn-glycerol 3-phosphate + cis-tetradec-7-enoyl-[acyl-carrier protein] (n-C14:1) -> acyl carrier protein + 1,2-ditetradec-7-enoyl-sn-glycerol 3-phosphate  (cytoplasm)
   Genes: Lysinibacillus_sphaericus_OT4b25__.RAST.CDS.973

44. CDP-diacylglycerol synthetase (n-C14:1), EC 2.7.7.41
   CTP + H+ + 1,2-ditetradec-7-enoyl-sn-glycerol 3-phosphate -> CDP-1,2-ditetradec-7-enoylglycerol + Diphosphate  (cytoplasm)
   Genes: Lysinibacillus_sphaericus_OT4b25__.RAST.CDS.4272

45. Phosphatidylglycerol synthase (n-C14:1), EC 2.7.8.5
   CDP-1,2-ditetradec-7-enoylglycerol + Glycerol 3-phosphate -> CMP + H+ + Phosphatidylglycerophosphate (ditetradec-7-enoyl, n-C14:1)  (cytoplasm)
   Genes: Lysinibacillus_sphaericus_OT4b25__.RAST.CDS.4234

46. Phosphatidylserine syntase (n-C14:1), EC 2.7.8.8
   CDP-1,2-ditetradec-7-enoylglycerol + L-serine -> CMP + H+ + phosphatidylserine (ditetradec-7-enoyl, n-C14:1)  (cytoplasm)
   Genes: Lysinibacillus_sphaericus_OT4b25__.RAST.CDS.2011

47. Phosphatidylserine decarboxylase (n-C14:1), EC 4.1.1.65
   H+ + phosphatidylserine (ditetradec-7-enoyl, n-C14:1) -> CO2 + phosphatidylethanolamine (ditetradec-7-enoyl, n-C14:1)  (cytoplasm)
   Genes: Lysinibacillus_sphaericus_OT4b25__.RAST.CDS.2012

48. Lysophospholipase L1 (2-acylglycerophosphotidate, n-C14:1), EC 3.1.1.5
   1-tetradec-7-enoyl-sn-glycerol 3-phosphate + H2O -> Glycerol 3-phosphate + H+ + tetradecenoate (n-C14:1)  (cytoplasm)
   Genes: Lysinibacillus_sphaericus_OT4b25__.RAST.CDS.1628 or Lysinibacillus_sphaericus_OT4b25__.RAST.CDS.4201

49. glycerol-3-phosphate acyltransferase (C16:0), EC 2.3.1.15
   Glycerol 3-phosphate + Palmitoyl-ACP (n-C16:0ACP) -> 1-hexadecanoyl-sn-glycerol 3-phosphate + acyl carrier protein  (cytoplasm)
   Genes: (Lysinibacillus_sphaericus_OT4b25__.RAST.CDS.281 or Lysinibacillus_sphaericus_OT4b25__.RAST.CDS.2859) and Lysinibacillus_sphaericus_OT4b25__.RAST.CDS.4342

50. palmitoyl-1-acylglycerol-3-phosphate O-acyltransferase, EC 2.3.1.51
   1-hexadecanoyl-sn-glycerol 3-phosphate + Palmitoyl-CoA (n-C16:0CoA) -> CoA + 1,2-dihexadecanoyl-sn-glycerol 3-phosphate  (cytoplasm)
   Genes: Lysinibacillus_sphaericus_OT4b25__.RAST.CDS.973

51. CDP-diacylglycerol synthetase (n-C16:0), EC 2.7.7.41
   CTP + H+ + 1,2-dihexadecanoyl-sn-glycerol 3-phosphate -> CDP-1,2-dihexadecanoylglycerol + Diphosphate  (cytoplasm)
   Genes: Lysinibacillus_sphaericus_OT4b25__.RAST.CDS.4272

52. Phosphatidylglycerol synthase (n-C16:0), EC 2.7.8.5
   CDP-1,2-dihexadecanoylglycerol + Glycerol 3-phosphate -> CMP + H+ + Phosphatidylglycerophosphate (dihexadecanoyl, n-C16:0)  (cytoplasm)
   Genes: Lysinibacillus_sphaericus_OT4b25__.RAST.CDS.4234

53. Phosphatidylserine syntase (n-C16:0), EC 2.7.8.8
   CDP-1,2-dihexadecanoylglycerol + L-serine -> CMP + H+ + phosphatidylserine (dihexadecanoyl, n-C16:0)  (cytoplasm)
   Genes: Lysinibacillus_sphaericus_OT4b25__.RAST.CDS.2011

54. Phosphatidylserine decarboxylase (n-C16:0), EC 4.1.1.65
   H+ + phosphatidylserine (dihexadecanoyl, n-C16:0) -> CO2 + phosphatidylethanolamine (dihexadecanoyl, n-C16:0)  (cytoplasm)
   Genes: Lysinibacillus_sphaericus_OT4b25__.RAST.CDS.2012

55. 1-hexadecanoyl-sn-glycerol 3-phosphate O-acyltransferase (n-C16:0), EC 2.3.1.51
   1-hexadecanoyl-sn-glycerol 3-phosphate + Palmitoyl-ACP (n-C16:0ACP) -> acyl carrier protein + 1,2-dihexadecanoyl-sn-glycerol 3-phosphate  (cytoplasm)
   Genes: Lysinibacillus_sphaericus_OT4b25__.RAST.CDS.973

56. Lysophospholipase L1 (2-acylglycerophosphotidate, n-C16:0), EC 3.1.1.5
   1-hexadecanoyl-sn-glycerol 3-phosphate + H2O -> Glycerol 3-phosphate + H+ + Hexadecanoate (n-C16:0)  (cytoplasm)
   Genes: Lysinibacillus_sphaericus_OT4b25__.RAST.CDS.4201 or Lysinibacillus_sphaericus_OT4b25__.RAST.CDS.1628

57. glycerol-3-phosphate acyltransferase (C16:1), EC 2.3.1.15
   Glycerol 3-phosphate + cis-hexadec-9-enoyl-[acyl-carrier protein] (n-C16:1) -> 1-hexadec-9-enoyl-sn-glycerol 3-phosphate + acyl carrier protein  (cytoplasm)
   Genes: Lysinibacillus_sphaericus_OT4b25__.RAST.CDS.4342 and (Lysinibacillus_sphaericus_OT4b25__.RAST.CDS.2859 or Lysinibacillus_sphaericus_OT4b25__.RAST.CDS.281)

58. 1-hexadec-7-enoyl-sn-glycerol 3-phosphate O-acyltransferase (n-C16:1), EC 2.3.1.51
   1-hexadec-9-enoyl-sn-glycerol 3-phosphate + cis-hexadec-9-enoyl-[acyl-carrier protein] (n-C16:1) -> acyl carrier protein + 1,2-dihexadec-9-enoyl-sn-glycerol 3-phosphate  (cytoplasm)
   Genes: Lysinibacillus_sphaericus_OT4b25__.RAST.CDS.973

59. CDP-diacylglycerol synthetase (n-C16:1), EC 2.7.7.41
   CTP + H+ + 1,2-dihexadec-9-enoyl-sn-glycerol 3-phosphate -> CDP-1,2-dihexadec-9-enoylglycerol + Diphosphate  (cytoplasm)
   Genes: Lysinibacillus_sphaericus_OT4b25__.RAST.CDS.4272

60. Phosphatidylglycerol synthase (n-C16:1), EC 2.7.8.5
   CDP-1,2-dihexadec-9-enoylglycerol + Glycerol 3-phosphate -> CMP + H+ + Phosphatidylglycerophosphate (dihexadec-9-enoyl, n-C16:1)  (cytoplasm)
   Genes: Lysinibacillus_sphaericus_OT4b25__.RAST.CDS.4234

61. Phosphatidylserine syntase (n-C16:1), EC 2.7.8.8
   CDP-1,2-dihexadec-9-enoylglycerol + L-serine -> CMP + H+ + phosphatidylserine (dihexadec-9-enoyl, n-C16:1)  (cytoplasm)
   Genes: Lysinibacillus_sphaericus_OT4b25__.RAST.CDS.2011

62. Phosphatidylserine decarboxylase (n-C16:1), EC 4.1.1.65
   H+ + phosphatidylserine (dihexadec-9-enoyl, n-C16:1) -> CO2 + phosphatidylethanolamine (dihexadec-9enoyl, n-C16:1)  (cytoplasm)
   Genes: Lysinibacillus_sphaericus_OT4b25__.RAST.CDS.2012

63. Lysophospholipase L1 (2-acylglycerophosphotidate, n-C16:1), EC 3.1.1.5
   1-hexadec-9-enoyl-sn-glycerol 3-phosphate + H2O -> Glycerol 3-phosphate + H+ + Hexadecenoate (n-C16:1)  (cytoplasm)
   Genes: Lysinibacillus_sphaericus_OT4b25__.RAST.CDS.4201 or Lysinibacillus_sphaericus_OT4b25__.RAST.CDS.1628

64. glycerol-3-phosphate acyltransferase (C18:0), EC 2.3.1.15
   Glycerol 3-phosphate + Octadecanoyl-ACP (n-C18:0ACP) -> 1-octadecanoyl-sn-glycerol 3-phosphate + acyl carrier protein  (cytoplasm)
   Genes: (Lysinibacillus_sphaericus_OT4b25__.RAST.CDS.2859 or Lysinibacillus_sphaericus_OT4b25__.RAST.CDS.281) and Lysinibacillus_sphaericus_OT4b25__.RAST.CDS.4342

65. 1-octadecanoyl-sn-glycerol 3-phosphate O-acyltransferase (n-C18:0), EC 2.3.1.51
   1-octadecanoyl-sn-glycerol 3-phosphate + Octadecanoyl-ACP (n-C18:0ACP) -> acyl carrier protein + 1,2-dioctadecanoyl-sn-glycerol 3-phosphate  (cytoplasm)
   Genes: Lysinibacillus_sphaericus_OT4b25__.RAST.CDS.973

66. Lysophospholipase L1 (2-acylglycerophosphotidate, n-C18:0), EC 3.1.1.5
   1-octadecanoyl-sn-glycerol 3-phosphate + H2O -> Glycerol 3-phosphate + H+ + octadecanoate (n-C18:0)  (cytoplasm)
   Genes: Lysinibacillus_sphaericus_OT4b25__.RAST.CDS.4201 or Lysinibacillus_sphaericus_OT4b25__.RAST.CDS.1628

67. glycerol-3-phosphate acyltransferase (C18:1), EC 2.3.1.15
   Glycerol 3-phosphate + cis-octadec-11-enoyl-[acyl-carrier protein] (n-C18:1) -> 1-octadec-11-enoyl-sn-glycerol 3-phosphate + acyl carrier protein  (cytoplasm)
   Genes: Lysinibacillus_sphaericus_OT4b25__.RAST.CDS.4342 and (Lysinibacillus_sphaericus_OT4b25__.RAST.CDS.2859 or Lysinibacillus_sphaericus_OT4b25__.RAST.CDS.281)

68. 1-octadec-7-enoyl-sn-glycerol 3-phosphate O-acyltransferase (n-C18:1), EC 2.3.1.51
   1-octadec-11-enoyl-sn-glycerol 3-phosphate + cis-octadec-11-enoyl-[acyl-carrier protein] (n-C18:1) -> acyl carrier protein + 1,2-dioctadec-11-enoyl-sn-glycerol 3-phosphate  (cytoplasm)
   Genes: Lysinibacillus_sphaericus_OT4b25__.RAST.CDS.973

69. CDP-diacylglycerol synthetase (n-C18:1), EC 2.7.7.41
   CTP + H+ + 1,2-dioctadec-11-enoyl-sn-glycerol 3-phosphate -> CDP-1,2-dioctadec-11-enoylglycerol + Diphosphate  (cytoplasm)
   Genes: Lysinibacillus_sphaericus_OT4b25__.RAST.CDS.4272

70. Phosphatidylglycerol synthase (n-C18:1), EC 2.7.8.5
   CDP-1,2-dioctadec-11-enoylglycerol + Glycerol 3-phosphate -> CMP + H+ + Phosphatidylglycerophosphate (dioctadec-11-enoyl, n-C18:1)  (cytoplasm)
   Genes: Lysinibacillus_sphaericus_OT4b25__.RAST.CDS.4234

71. Phosphatidylserine syntase (n-C18:1), EC 2.7.8.8
   CDP-1,2-dioctadec-11-enoylglycerol + L-serine -> CMP + H+ + phosphatidylserine (dioctadec-11-enoyl, n-C18:1)  (cytoplasm)
   Genes: Lysinibacillus_sphaericus_OT4b25__.RAST.CDS.2011

72. Phosphatidylserine decarboxylase (n-C18:1), EC 4.1.1.65
   H+ + phosphatidylserine (dioctadec-11-enoyl, n-C18:1) -> CO2 + phosphatidylethanolamine (dioctadec-11-enoyl, n-C18:1)  (cytoplasm)
   Genes: Lysinibacillus_sphaericus_OT4b25__.RAST.CDS.2012

73. Lysophospholipase L1 (2-acylglycerophosphotidate, n-C18:1), EC 3.1.1.5
   1-octadec-11-enoyl-sn-glycerol 3-phosphate + H2O -> Glycerol 3-phosphate + H+ + octadecenoate (n-C18:1)  (cytoplasm)
   Genes: Lysinibacillus_sphaericus_OT4b25__.RAST.CDS.1628 or Lysinibacillus_sphaericus_OT4b25__.RAST.CDS.4201

74. anteisopentadecanoyl-glycerol-3-phosphate O-acyltransferase, EC 2.3.1.15
   fa4coa,Anteiso-C15:0 CoA Anteisopentadecanoyl-CoA + Glycerol 3-phosphate + H+ -> 1-anteisopentadecanoyl-sn-glycerol 3-phosphate (12-methyl-tetradecanoyl, anteiso-C15) + CoA  (cytoplasm)
   Genes: Lysinibacillus_sphaericus_OT4b25__.RAST.CDS.4342 and (Lysinibacillus_sphaericus_OT4b25__.RAST.CDS.2859 or Lysinibacillus_sphaericus_OT4b25__.RAST.CDS.281)

75. anteisopentadecanoyl-1-acylglycerol-3-phosphate O-acyltransferase, EC 2.3.1.51
   1-anteisopentadecanoyl-sn-glycerol 3-phosphate (12-methyl-tetradecanoyl, anteiso-C15) + fa4coa,Anteiso-C15:0 CoA Anteisopentadecanoyl-CoA -> CoA + H+ + 1,2-dianteisopentadecanoyl-sn-glycerol 3-phosphate (12-methyl-tetradecanoyl, anteiso-C15)  (cytoplasm)
   Genes: Lysinibacillus_sphaericus_OT4b25__.RAST.CDS.973

76. anteisopentadecanoyl-phosphatidate cytidylyltransferase, EC 2.7.7.41
   CTP + H+ + 1,2-dianteisopentadecanoyl-sn-glycerol 3-phosphate (12-methyl-tetradecanoyl, anteiso-C15) -> CDP-1,2-dianteisopentadecanoylglycerol (12-methyl-tetradecanoyl, anteiso-C15) + Diphosphate  (cytoplasm)
   Genes: Lysinibacillus_sphaericus_OT4b25__.RAST.CDS.4272

77. anteisopentadecanoyl-CDPdiacylglycerolsn-glycerol-3-phosphate 3-phosphatidyltransferase, EC 2.7.8.5
   CDP-1,2-dianteisopentadecanoylglycerol (12-methyl-tetradecanoyl, anteiso-C15) + Glycerol 3-phosphate -> CMP + H+ + Phosphatidylglycerophosphate (12-methyl-tetradecanoyl, anteiso-C15)  (cytoplasm)
   Genes: Lysinibacillus_sphaericus_OT4b25__.RAST.CDS.4234

78. anteisopentadecanoyl-CDPdiacylglycerol-serine O-phosphatidyltransferase, EC 2.7.8.8
   CDP-1,2-dianteisopentadecanoylglycerol (12-methyl-tetradecanoyl, anteiso-C15) + L-serine -> CMP + H+ + Phosphatidylserine (12-methyl-tetradecanoyl, anteiso-C15)  (cytoplasm)
   Genes: Lysinibacillus_sphaericus_OT4b25__.RAST.CDS.2011

79. anteisopentadecanoyl-phosphatidylserine decarboxylase, EC 4.1.1.65
   H+ + Phosphatidylserine (12-methyl-tetradecanoyl, anteiso-C15) -> CO2 + Phosphatidylethanolamine (12-methyl-tetradecanoyl, anteiso-C15)  (cytoplasm)
   Genes: Lysinibacillus_sphaericus_OT4b25__.RAST.CDS.2012

80. anteisoheptadecanoyl-glycerol-3-phosphate O-acyltransferase, EC 2.3.1.15
   fa12coa,Anteiso-C17:0 CoA Anteisoheptadecanoyl-CoA + Glycerol 3-phosphate -> 1-anteisoheptadecanoyl-sn-glycerol 3-phosphate (14-methyl-hexadecanoyl, anteiso-C17) + CoA  (cytoplasm)
   Genes: Lysinibacillus_sphaericus_OT4b25__.RAST.CDS.4342 and (Lysinibacillus_sphaericus_OT4b25__.RAST.CDS.2859 or Lysinibacillus_sphaericus_OT4b25__.RAST.CDS.281)

81. anteisoheptadecanoyl-1-acylglycerol-3-phosphate O-acyltransferase, EC 2.3.1.51
   1-anteisoheptadecanoyl-sn-glycerol 3-phosphate (14-methyl-hexadecanoyl, anteiso-C17) + fa12coa,Anteiso-C17:0 CoA Anteisoheptadecanoyl-CoA -> CoA + 1,2-dianteisoheptadecanoyl-sn-glycerol 3-phosphate (14-methyl-hexadecanoyl, anteiso-C17)  (cytoplasm)
   Genes: Lysinibacillus_sphaericus_OT4b25__.RAST.CDS.973

82. anteisoheptadecanoyl-phosphatidate cytidylyltransferase, EC 2.7.7.41
   CTP + H+ + 1,2-dianteisoheptadecanoyl-sn-glycerol 3-phosphate (14-methyl-hexadecanoyl, anteiso-C17) -> CDP-1,2-dianteisoheptadecanoylglycerol (14-methyl-hexadecanoyl, anteiso-C17) + Diphosphate  (cytoplasm)
   Genes: Lysinibacillus_sphaericus_OT4b25__.RAST.CDS.4272

83. anteisoheptadecanoyl-CDPdiacylglycerolsn-glycerol-3-phosphate 3-phosphatidyltransferase, EC 2.7.8.5
   CDP-1,2-dianteisoheptadecanoylglycerol (14-methyl-hexadecanoyl, anteiso-C17) + Glycerol 3-phosphate -> CMP + H+ + Phosphatidylglycerophosphate (14-methyl-hexadecanoyl, anteiso-C17)  (cytoplasm)
   Genes: Lysinibacillus_sphaericus_OT4b25__.RAST.CDS.4234

84. anteisoheptadecanoyl-Phosphatidylglycerophosphate phosphohydrolase, EC 3.1.3.27
   H2O + Phosphatidylglycerophosphate (14-methyl-hexadecanoyl, anteiso-C17) -> Phosphatidylglycerol (14-methyl-hexadecanoyl, anteiso-C17) + phosphate  (cytoplasm)

85. anteisoheptadecanoyl-CDPdiacylglycerol-serine O-phosphatidyltransferase, EC 2.7.8.8
   CDP-1,2-dianteisoheptadecanoylglycerol (14-methyl-hexadecanoyl, anteiso-C17) + L-serine -> CMP + H+ + Phosphatidylserine (14-methyl-hexadecanoyl, anteiso-C17)  (cytoplasm)
   Genes: Lysinibacillus_sphaericus_OT4b25__.RAST.CDS.2011

86. anteisoheptadecanoyl-phosphatidylserine decarboxylase, EC 4.1.1.65
   H+ + Phosphatidylserine (14-methyl-hexadecanoyl, anteiso-C17) -> CO2 + Phosphatidylethanolamine (14-methyl-hexadecanoyl, anteiso-C17)  (cytoplasm)
   Genes: Lysinibacillus_sphaericus_OT4b25__.RAST.CDS.2012

87. isotetradecanoyl-glycerol-3-phosphate O-acyltransferase, EC 2.3.1.15
   Glycerol 3-phosphate + H+ + fa1coa,Iso-C14:0 CoA Isotetradecanoyl-CoA -> 1-isotetradecanoyl-sn-glycerol 3-phosphate (12-methyl-tridecanoyl, iso-C14) + CoA  (cytoplasm)
   Genes: (Lysinibacillus_sphaericus_OT4b25__.RAST.CDS.281 or Lysinibacillus_sphaericus_OT4b25__.RAST.CDS.2859) and Lysinibacillus_sphaericus_OT4b25__.RAST.CDS.4342

88. isotetradecanoyl-1-acylglycerol-3-phosphate O-acyltransferase, EC 2.3.1.51
   1-isotetradecanoyl-sn-glycerol 3-phosphate (12-methyl-tridecanoyl, iso-C14) + fa1coa,Iso-C14:0 CoA Isotetradecanoyl-CoA -> CoA + H+ + 1,2-diisotetradecanoyl-sn-glycerol 3-phosphate (12-methyl-tridecanoyl, iso-C14)  (cytoplasm)
   Genes: Lysinibacillus_sphaericus_OT4b25__.RAST.CDS.973